A KEGG organism pathway
Organism: Enterobacter mori (Prokaryotes > Bacteria > Enterobacteria > Enterobacter)
Derived from the reference map by orthology, which does not show that the pathway is active here.

Reaction sequence 1
1. Pyruvate => (S)-2-Acetolactate. (S)-2-Acetolactate + CO2 <=> 2 Pyruvate (R00226, EC 2.2.1.6). Catalysed by acetolactate synthase I/II/III large subunit: ilvB (L6Y89_00160), ilvI (L6Y89_03440), alsS (L6Y89_05545), L6Y89_18000, ilvG (L6Y89_21550); acetolactate synthase I/III small subunit: ilvN (L6Y89_00165), ilvN (L6Y89_03445); acetolactate synthase II small subunit: ilvM (L6Y89_21545).
2. (S)-2-Acetolactate <=> 3-Hydroxy-3-methyl-2-oxobutanoic acid (R05071, EC 1.1.1.86). Catalysed by ketol-acid reductoisomerase: ilvC (L6Y89_21520).
3. 3-Hydroxy-3-methyl-2-oxobutanoic acid <=> (R)-2,3-Dihydroxy-3-methylbutanoate. (R)-2,3-Dihydroxy-3-methylbutanoate + NADP+ <=> 3-Hydroxy-3-methyl-2-oxobutanoic acid + NADPH + H+ (R04440, EC 1.1.1.86). Catalysed by ketol-acid reductoisomerase: ilvC.
* Alternative to steps 2-3: (S)-2-Acetolactate => (R)-2,3-Dihydroxy-3-methylbutanoate. (R)-2,3-Dihydroxy-3-methylbutanoate + NADP+ <=> (S)-2-Acetolactate + NADPH + H+ (R04439, EC 1.1.1.86). Catalysed by ketol-acid reductoisomerase: ilvC.
4. (R)-2,3-Dihydroxy-3-methylbutanoate => 3-Methyl-2-oxobutanoic acid. (R)-2,3-Dihydroxy-3-methylbutanoate <=> 3-Methyl-2-oxobutanoic acid + H2O (R04441, EC 4.2.1.9). Catalysed by dihydroxy-acid dehydratase: ilvD (L6Y89_21535).
5. 3-Methyl-2-oxobutanoic acid => L-Valine. L-Valine + 2-Oxoglutarate <=> 3-Methyl-2-oxobutanoic acid + L-Glutamate (R01214, EC 2.6.1.42). Catalysed by branched-chain amino acid aminotransferase: ilvE (L6Y89_21540).
6. New starting compound: 2-Oxobutanoate => (S)-2-Aceto-2-hydroxybutanoate. Pyruvate + 2-Oxobutanoate <=> (S)-2-Aceto-2-hydroxybutanoate + CO2 (R08648, EC 2.2.1.6). Catalysed by acetolactate synthase I/II/III large subunit: ilvB, ilvI, alsS, L6Y89_18000, ilvG; acetolactate synthase I/III small subunit: ilvN; acetolactate synthase II small subunit: ilvM.
7. (S)-2-Aceto-2-hydroxybutanoate <=> (R)-3-Hydroxy-3-methyl-2-oxopentanoate (R05069, EC 1.1.1.86). Catalysed by ketol-acid reductoisomerase: ilvC.
8. (R)-3-Hydroxy-3-methyl-2-oxopentanoate <=> (R)-2,3-Dihydroxy-3-methylpentanoate. (R)-2,3-Dihydroxy-3-methylpentanoate + NADP+ <=> (R)-3-Hydroxy-3-methyl-2-oxopentanoate + NADPH + H+ (R05068, EC 1.1.1.86). Catalysed by ketol-acid reductoisomerase: ilvC.
9. (R)-2,3-Dihydroxy-3-methylpentanoate => (S)-3-Methyl-2-oxopentanoic acid. (R)-2,3-Dihydroxy-3-methylpentanoate <=> (S)-3-Methyl-2-oxopentanoic acid + H2O (R05070, EC 4.2.1.9). Catalysed by dihydroxy-acid dehydratase: ilvD.
10. (S)-3-Methyl-2-oxopentanoic acid => L-Isoleucine. L-Isoleucine + 2-Oxoglutarate <=> (S)-3-Methyl-2-oxopentanoic acid + L-Glutamate (R02199, EC 2.6.1.42). Catalysed by branched-chain amino acid aminotransferase: ilvE.

Reaction sequence 2
1. 3-Methyl-2-oxobutanoic acid + Acetyl-CoA => alpha-Isopropylmalate. alpha-Isopropylmalate + CoA <=> Acetyl-CoA + 3-Methyl-2-oxobutanoic acid + H2O (R01213, EC 2.3.3.13). Catalysed by 2-isopropylmalate synthase: leuA (L6Y89_03430), leuA (L6Y89_16815).
2. alpha-Isopropylmalate <=> (2R,3S)-3-Isopropylmalate. alpha-Isopropylmalate <=> 2-Isopropylmaleate + H2O (R03968, EC 4.2.1.33). Catalysed by 3-isopropylmalate/(R)-2-methylmalate dehydratase large subunit: leuC (L6Y89_03420), L6Y89_16595; 3-isopropylmalate/(R)-2-methylmalate dehydratase small subunit: leuD (L6Y89_03415), L6Y89_16590. Then: (2R,3S)-3-Isopropylmalate <=> 2-Isopropylmaleate + H2O (R04001, EC 4.2.1.33). Catalysed by 3-isopropylmalate/(R)-2-methylmalate dehydratase large subunit: leuC, L6Y89_16595; 3-isopropylmalate/(R)-2-methylmalate dehydratase small subunit: leuD, L6Y89_16590.
3. (2R,3S)-3-Isopropylmalate => 4-Methyl-2-oxopentanoate. (2R,3S)-3-Isopropylmalate + NAD+ <=> (2S)-2-Isopropyl-3-oxosuccinate + NADH + H+ (R04426, EC 1.1.1.85). Catalysed by 3-isopropylmalate dehydrogenase: leuB (L6Y89_03425). Then: 4-Methyl-2-oxopentanoate + CO2 <=> (2S)-2-Isopropyl-3-oxosuccinate (R01652). Non-enzymatic.

Reaction sequence 3 (genes listed for only part of it)
1. Pyruvate => (R)-2-Methylmalate. Reaction R07399. No gene is listed for this step.
2. (R)-2-Methylmalate => 2-Methylmaleate. (R)-2-Methylmalate <=> 2-Methylmaleate + H2O (R03896, EC 4.2.1.35). Catalysed by 3-isopropylmalate/(R)-2-methylmalate dehydratase large subunit: leuC, L6Y89_16595; 3-isopropylmalate/(R)-2-methylmalate dehydratase small subunit: leuD, L6Y89_16590.
3. 2-Methylmaleate => D-erythro-3-Methylmalate. 2-Methylmaleate + H2O <=> D-erythro-3-Methylmalate (R03898, EC 4.2.1.35). Catalysed by 3-isopropylmalate/(R)-2-methylmalate dehydratase large subunit: leuC, L6Y89_16595; 3-isopropylmalate/(R)-2-methylmalate dehydratase small subunit: leuD, L6Y89_16590.
4. D-erythro-3-Methylmalate => 2-Oxobutanoate. 2-Oxobutanoate + CO2 + NADH + H+ <=> D-erythro-3-Methylmalate + NAD+ (R00994, EC 1.1.1.85). Catalysed by 3-isopropylmalate dehydrogenase: leuB.

Further reactions
* L-Threonine => 2-Oxobutanoate. L-Threonine <=> 2-Oxobutanoate + Ammonia (R00996, EC 4.3.1.19). Catalysed by threonine dehydratase: tdcB (L6Y89_19255), ilvA (L6Y89_21530).
* 3-Methyl-2-oxobutanoic acid <=> L-Valine. L-Valine + Pyruvate <=> 3-Methyl-2-oxobutanoic acid + L-Alanine (R01215, EC 2.6.1.66). Catalysed by valine--pyruvate aminotransferase: avtA (L6Y89_21350); alanine-synthesizing transaminase: alaA (L6Y89_15185).
* L-Leucine <=> 4-Methyl-2-oxopentanoate. L-Leucine + 2-Oxoglutarate <=> 4-Methyl-2-oxopentanoate + L-Glutamate (R01090, EC 2.6.1.42). Catalysed by branched-chain amino acid aminotransferase: ilvE.

This pathway is Valine, leucine and isoleucine biosynthesis - Enterobacter mori.
KEGG pathway emor00290
Class: Metabolism > Amino acid metabolism

Modules complete in this genome
* Valine/isoleucine biosynthesis, pyruvate => valine / 2-oxobutanoate => isoleucine (M00019)
* Isoleucine biosynthesis, threonine => 2-oxobutanoate => isoleucine (M00570)
* Leucine biosynthesis, 2-oxoisovalerate => 2-oxoisocaproate (M00432)
